Organism: Secale cereale
Source: MapMan bin assignment (PLAZA 5.0)

Genes assigned to this bin (7):
GWHGASIY010063, GWHGASIY017467, GWHGASIY022534, GWHGASIY032655, GWHGASIY035171, GWHGASIY036110, GWHGASIY039950

MapMan bin: RNA processing > mRNA silencing > miRNA pathway > miRNA recruiting factor (AGO1/AGO10)
Identifier: 16.9.2.7
Parent bin: RNA processing > mRNA silencing > miRNA pathway
